Pathway: Valine, leucine and isoleucine degradation - Chitinimonas arctica
KEGG pathway cari00280
Organism: Chitinimonas arctica (Prokaryotes > Bacteria > Betaproteobacteria > Chitinimonas)
Projected from a reference pathway through KEGG orthologs, so not all of it need apply to this organism.
Class: Metabolism > Amino acid metabolism

## Leucine degradation, leucine => acetoacetate + acetyl-CoA (module M00036, partly present)
Step 1: L-Leucine <=> 4-Methyl-2-oxopentanoate. Reaction R01090. No gene is listed for this step.
Step 2: 4-Methyl-2-oxopentanoate + Enzyme N6-(lipoyl)lysine => [Dihydrolipoyllysine-residue (2-methylpropanoyl)transferase] S-(3-methylbutanoyl)dihydrolipoyllysine. Reaction R07601 then R07602. No gene is listed for this step.
Step 3: [Dihydrolipoyllysine-residue (2-methylpropanoyl)transferase] S-(3-methylbutanoyl)dihydrolipoyllysine => 3-Methylbutanoyl-CoA + Enzyme N6-(dihydrolipoyl)lysine. Reaction R04097. No gene is listed for this step.
Step 4: Enzyme N6-(dihydrolipoyl)lysine => Enzyme N6-(lipoyl)lysine. Enzyme N6-(dihydrolipoyl)lysine + NAD+ <=> Enzyme N6-(lipoyl)lysine + NADH + H+ (R07618, EC 1.8.1.4). Catalysed by dihydrolipoyl dehydrogenase: lpdA (FNU76_20845), lpdA (FNU76_23425).
Step 5: From the product of step 3: 3-Methylbutanoyl-CoA => 3-Methylcrotonyl-CoA. 3-Methylbutanoyl-CoA + FAD <=> 3-Methylcrotonyl-CoA + FADH2 (R04095, EC 1.3.8.4). Catalysed by isovaleryl-CoA dehydrogenase: FNU76_05665.
Step 6: 3-Methylcrotonyl-CoA => 3-Methylglutaconyl-CoA. ATP + 3-Methylcrotonyl-CoA + HCO3- <=> ADP + Orthophosphate + 3-Methylglutaconyl-CoA (R04138, EC 6.4.1.4). Catalysed by 3-methylcrotonyl-CoA carboxylase alpha subunit: FNU76_05715; 3-methylcrotonyl-CoA carboxylase beta subunit: FNU76_05700.
Step 7: 3-Methylglutaconyl-CoA <=> (S)-3-Hydroxy-3-methylglutaryl-CoA. (S)-3-Hydroxy-3-methylglutaryl-CoA <=> 3-Methylglutaconyl-CoA + H2O (R02085, EC 4.2.1.18). Catalysed by methylglutaconyl-CoA hydratase: FNU76_05710.
Step 8: (S)-3-Hydroxy-3-methylglutaryl-CoA => Acetoacetate. (S)-3-Hydroxy-3-methylglutaryl-CoA <=> Acetyl-CoA + Acetoacetate (R01360, EC 4.1.3.4). Catalysed by hydroxymethylglutaryl-CoA lyase: FNU76_22350.

## Further reactions
  L-Leucine <=> 4-Methyl-2-oxopentanoate. L-Leucine + H2O + NAD+ <=> 4-Methyl-2-oxopentanoate + Ammonia + NADH + H+ (R01088, EC 1.4.1.9). Catalysed by leucine dehydrogenase: FNU76_10775.
  (S)-2-Methylbutanoyl-CoA => 2-Methylbut-2-enoyl-CoA. (S)-2-Methylbutanoyl-CoA + Acceptor <=> 2-Methylbut-2-enoyl-CoA + Reduced acceptor (R03172, EC 1.3.8.1). Catalysed by butyryl-CoA dehydrogenase: FNU76_05685.
  2-Methylbut-2-enoyl-CoA => (2S,3S)-3-Hydroxy-2-methylbutanoyl-CoA. (2S,3S)-3-Hydroxy-2-methylbutanoyl-CoA <=> 2-Methylbut-2-enoyl-CoA + H2O (R04204, EC 4.2.1.17). Catalysed by 3-hydroxyacyl-CoA dehydrogenase / enoyl-CoA hydratase / 3-hydroxybutyryl-CoA epimerase: FNU76_07380.
  (2S,3S)-3-Hydroxy-2-methylbutanoyl-CoA <=> 2-Methylacetoacetyl-CoA. (2S,3S)-3-Hydroxy-2-methylbutanoyl-CoA + NAD+ <=> 2-Methylacetoacetyl-CoA + NADH + H+ (R04203, EC 1.1.1.35). Catalysed by 3-hydroxyacyl-CoA dehydrogenase / enoyl-CoA hydratase / 3-hydroxybutyryl-CoA epimerase: FNU76_07380.
  2-Methylacetoacetyl-CoA => Propanoyl-CoA + Acetyl-CoA. Propanoyl-CoA + Acetyl-CoA <=> CoA + 2-Methylacetoacetyl-CoA (R00927, EC 2.3.1.16). Catalysed by acetyl-CoA acyltransferase: FNU76_20565.
  Acetyl-CoA <=> Acetoacetyl-CoA. 2 Acetyl-CoA <=> CoA + Acetoacetyl-CoA (R00238, EC 2.3.1.16, 2.3.1.9). Catalysed by acetyl-CoA C-acetyltransferase: FNU76_05675, FNU76_07385, FNU76_11190, FNU76_17735; acetyl-CoA acyltransferase: FNU76_20565.
  2-Methylpropanoyl-CoA => 2-Methylprop-2-enoyl-CoA. 2-Methylpropanoyl-CoA + Acceptor <=> 2-Methylprop-2-enoyl-CoA + Reduced acceptor (R02661, EC 1.3.8.1). Catalysed by butyryl-CoA dehydrogenase: FNU76_05685.
  2-Methylprop-2-enoyl-CoA => (S)-3-Hydroxyisobutyryl-CoA. 2-Methylprop-2-enoyl-CoA + H2O <=> (S)-3-Hydroxyisobutyryl-CoA (R04224, EC 4.2.1.17). Catalysed by 3-hydroxyacyl-CoA dehydrogenase / enoyl-CoA hydratase / 3-hydroxybutyryl-CoA epimerase: FNU76_07380.
  (S)-3-Hydroxyisobutyrate <=> (S)-Methylmalonate semialdehyde. (S)-3-Hydroxyisobutyrate + NAD+ <=> (S)-Methylmalonate semialdehyde + NADH + H+ (R05066, EC 1.1.1.31). Catalysed by 3-hydroxyisobutyrate dehydrogenase: mmsB (FNU76_18060).
  (S)-Methylmalonate semialdehyde => Methylmalonate. (S)-Methylmalonate semialdehyde + NAD+ + H2O <=> Methylmalonate + NADH + H+ (R03869, EC 1.2.1.3). Catalysed by aldehyde dehydrogenase (NAD+): FNU76_16185.
  3-Methylcrotonyl-CoA <=> 3-Hydroxyisovaleryl-CoA. 3-Hydroxyisovaleryl-CoA <=> 3-Methylcrotonyl-CoA + H2O (R04137, EC 4.2.1.17). Catalysed by 3-hydroxyacyl-CoA dehydrogenase / enoyl-CoA hydratase / 3-hydroxybutyryl-CoA epimerase: FNU76_07380.
  Acetoacetate <=> Acetoacetyl-CoA. Succinyl-CoA + Acetoacetate <=> Succinate + Acetoacetyl-CoA (R00410, EC 2.8.3.5). Catalysed by 3-oxoacid CoA-transferase subunit A: FNU76_21535; 3-oxoacid CoA-transferase subunit B: FNU76_21540.
  L-Valine <=> 3-Methyl-2-oxobutanoic acid. L-Valine + H2O + NAD+ <=> 3-Methyl-2-oxobutanoic acid + Ammonia + NADH + H+ (R01434, EC 1.4.1.9). Catalysed by leucine dehydrogenase: FNU76_10775.
  2-Methyl-3-oxopropanoate => Propanoyl-CoA. 2-Methyl-3-oxopropanoate + CoA + NAD+ <=> Propanoyl-CoA + CO2 + NADH + H+ (R00922, EC 1.2.1.27). Catalysed by malonate-semialdehyde dehydrogenase (acetylating) / methylmalonate-semialdehyde dehydrogenase: FNU76_16020, FNU76_18065.
  L-3-Aminoisobutanoate <=> (S)-Methylmalonate semialdehyde. L-Alanine + (S)-Methylmalonate semialdehyde <=> Pyruvate + L-3-Aminoisobutanoate (R04187, EC 2.6.1.18). Catalysed by beta-alanine--pyruvate transaminase: FNU76_16015.
